Tetrahydrofolate biosynthesis in Brachybacterium endophyticum

Class: Cofactor biosynthesis. Proteins placed by automatic annotation (unreviewed entries).

Sub-pathway: 2-amino-4-hydroxy-6-hydroxymethyl-7,8-dihydropteridine diphosphate from 7,8-dihydroneopterin triphosphate
Step 4 of 4: 2-amino-4-hydroxy-6-hydroxymethyldihydropteridine diphosphokinase (EC 2.7.6.3); dihydroneopterin aldolase (EC 4.1.2.25). Genes: DEO23_08555 (A0A2U2RMB2)
  6-hydroxymethyl-7,8-dihydropterin + ATP = (7,8-dihydropterin-6-yl)methyl diphosphate + AMP + H(+) [RHEA:11412]
  7,8-dihydroneopterin = 6-hydroxymethyl-7,8-dihydropterin + glycolaldehyde [RHEA:10540]

Sub-pathway: 7,8-dihydrofolate from 2-amino-4-hydroxy-6-hydroxymethyl-7,8-dihydropteridine diphosphate and 4-aminobenzoate
Step 1 of 2: dihydropteroate synthase (EC 2.5.1.15). Genes: folP (DEO23_08550, A0A2U2RMC4)
  (7,8-dihydropterin-6-yl)methyl diphosphate + 4-aminobenzoate = 7,8-dihydropteroate + diphosphate [RHEA:19949]
